# Lipid metabolism > sphingolipid biosynthesis > sphingoid long-chain base phosphate phosphatase

Organism: Calamus simplicifolius
Source: MapMan bin assignment (PLAZA 5.0)

Genes assigned to this bin (5):
CALSI_Maker00001788, CALSI_Maker00016105, CALSI_Maker00030995, CALSI_Maker00031216, CALSI_Maker00031882

Identifier: 5.4.9
Parent bin: Lipid metabolism > sphingolipid biosynthesis
